D-alanine biosynthesis in Burkholderia latens

Class: Amino-acid biosynthesis. Proteins placed by automatic annotation (unreviewed entries).

Sub-pathway: D-alanine from L-alanine
Step 1 of 1: alanine racemase (EC 5.1.1.1). Genes: alr (F7R21_28715, A0A6H9T370), alr (F7R21_24575, A0A6H9T5J5)
  L-alanine = D-alanine [RHEA:20249]
